Transport, periplasmatic in Paludibacter propionicigenes WB4 (part 3 of 4)
Subsystem of AGORA2 Paludibacter propionicigenes WB4, a genome-scale metabolic model of Paludibacter propionicigenes WB4, version 2.01. It holds 799 reactions.
Reactions are grouped by the subsystem they have in other AGORA2 strains.

400. D-glucuronate diffusion extracellular to periplasm
   D-glucuronate [extracellular] <=> D-glucuronate [periplasm]

401. glucuronate transport in via proton symport, periplasmatic
   D-glucuronate [periplasm] + H+ [periplasm] <=> D-glucuronate [cytoplasm] + H+ [cytoplasm]

402. D-glucose diffusion extracellular to periplasm
   D-glucose [extracellular] <=> D-glucose [periplasm]

403. D-glucose transport via ABC system, periplasmatic, EC 3.6.3.17
   ATP [cytoplasm] + D-glucose [periplasm] + H2O [cytoplasm] => ADP [cytoplasm] + D-glucose [cytoplasm] + H+ [cytoplasm] + phosphate [cytoplasm]

404. Galantamine Glucuronide diffusion extracellular to periplasm
   Galantamine Glucuronide [extracellular] <=> Galantamine Glucuronide [periplasm]

405. Glucuronate transport in via proton symport Galantamine Glucuronide, periplasmatic
   Galantamine Glucuronide [periplasm] + H+ [periplasm] => Galantamine Glucuronide [cytoplasm] + H+ [cytoplasm]

406. beta-glucuronidase reaction product export Galantamine, periplasmatic
   Galantamine [cytoplasm] => Galantamine [periplasm]

407. Galantamine diffusion extracellular to periplasm
   Galantamine [extracellular] <=> Galantamine [periplasm]

408. glycogen, structure 2 (glycogenin-1,6-{7[1,4-Glc], 4[1,4-Glc]}) diffusion extracellular to periplasm
   glycogen, structure 2 (glycogenin-1,6-{7[1,4-Glc], 4[1,4-Glc]}) [extracellular] <=> glycogen, structure 2 (glycogenin-1,6-{7[1,4-Glc], 4[1,4-Glc]}) [periplasm]

409. glycogen, structure 4 (glycogenin-1,6-{2[1,4-Glc], [1,4-Glc]}) diffusion extracellular to periplasm
   glycogen, structure 4 (glycogenin-1,6-{2[1,4-Glc], [1,4-Glc]}) [extracellular] <=> glycogen, structure 4 (glycogenin-1,6-{2[1,4-Glc], [1,4-Glc]}) [periplasm]

410. glycogen, structure 5 (glycogenin-2[1,4-Glc]) diffusion extracellular to periplasm
   glycogen, structure 5 (glycogenin-2[1,4-Glc]) [extracellular] <=> glycogen, structure 5 (glycogenin-2[1,4-Glc]) [periplasm]

411. Gemfibrozil 1-O-Beta-Glucuronide diffusion extracellular to periplasm
   Gemfibrozil 1-O-Beta-Glucuronide [extracellular] <=> Gemfibrozil 1-O-Beta-Glucuronide [periplasm]

412. Glucuronate transport in via proton symport Gemfibrozil 1-O-Beta-Glucuronide, periplasmatic
   Gemfibrozil 1-O-Beta-Glucuronide [periplasm] + H+ [periplasm] => Gemfibrozil 1-O-Beta-Glucuronide [cytoplasm] + H+ [cytoplasm]

413. M3 Glucuronide diffusion extracellular to periplasm
   M3 Glucuronide [extracellular] <=> M3 Glucuronide [periplasm]

414. Glucuronate transport in via proton symport M3 Glucuronide, periplasmatic
   M3 Glucuronide [periplasm] + H+ [periplasm] => M3 Glucuronide [cytoplasm] + H+ [cytoplasm]

415. beta-glucuronidase reaction product export Gemfibrozil M3 (Benzoic Acid Metabolite), periplasmatic
   Gemfibrozil M3 (Benzoic Acid Metabolite) [cytoplasm] => Gemfibrozil M3 (Benzoic Acid Metabolite) [periplasm]

416. Gemfibrozil M3 (Benzoic Acid Metabolite) diffusion extracellular to periplasm
   Gemfibrozil M3 (Benzoic Acid Metabolite) [extracellular] <=> Gemfibrozil M3 (Benzoic Acid Metabolite) [periplasm]

417. M2 Glucuronide diffusion extracellular to periplasm
   M2 Glucuronide [extracellular] <=> M2 Glucuronide [periplasm]

418. Glucuronate transport in via proton symport M2 Glucuronide, periplasmatic
   M2 Glucuronide [periplasm] + H+ [periplasm] => M2 Glucuronide [cytoplasm] + H+ [cytoplasm]

419. beta-glucuronidase reaction product export Gemfibrozil M2 (Benzyl Alcohol Metabolite), periplasmatic
   Gemfibrozil M2 (Benzyl Alcohol Metabolite) [cytoplasm] => Gemfibrozil M2 (Benzyl Alcohol Metabolite) [periplasm]

420. Gemfibrozil M2 (Benzyl Alcohol Metabolite) diffusion extracellular to periplasm
   Gemfibrozil M2 (Benzyl Alcohol Metabolite) [extracellular] <=> Gemfibrozil M2 (Benzyl Alcohol Metabolite) [periplasm]

421. M1 Glucuronide diffusion extracellular to periplasm
   M1 Glucuronide [extracellular] <=> M1 Glucuronide [periplasm]

422. Glucuronate transport in via proton symport M1 Glucuronide, periplasmatic
   M1 Glucuronide [periplasm] + H+ [periplasm] => M1 Glucuronide [cytoplasm] + H+ [cytoplasm]

423. beta-glucuronidase reaction product export Gemfibrozil M1 (4-Ring Hydroxylated Metabolite), periplasmatic
   Gemfibrozil M1 (4-Ring Hydroxylated Metabolite) [cytoplasm] => Gemfibrozil M1 (4-Ring Hydroxylated Metabolite) [periplasm]

424. Gemfibrozil M1 (4-Ring Hydroxylated Metabolite) diffusion extracellular to periplasm
   Gemfibrozil M1 (4-Ring Hydroxylated Metabolite) [extracellular] <=> Gemfibrozil M1 (4-Ring Hydroxylated Metabolite) [periplasm]

425. beta-glucuronidase reaction product export Gemfibrozil, periplasmatic
   Gemfibrozil [cytoplasm] => Gemfibrozil [periplasm]

426. Gemfibrozil diffusion extracellular to periplasm
   Gemfibrozil [extracellular] <=> Gemfibrozil [periplasm]

427. Guanosine diffusion extracellular to periplasm
   Guanosine [extracellular] <=> Guanosine [periplasm]

428. Guanosine Transport in via Proton Symport Reversible, periplasmatic
   Guanosine [periplasm] + H+ [periplasm] <=> Guanosine [cytoplasm] + H+ [cytoplasm]

429. glucuronide-thiomethyl-acetaminophen conjugate diffusion extracellular to periplasm
   glucuronide-thiomethyl-acetaminophen conjugate [extracellular] <=> glucuronide-thiomethyl-acetaminophen conjugate [periplasm]

430. Glucuronate transport in via proton symport glucuronide-thiomethyl-acetaminophen conjugate, periplasmatic
   glucuronide-thiomethyl-acetaminophen conjugate [periplasm] + H+ [periplasm] => glucuronide-thiomethyl-acetaminophen conjugate [cytoplasm] + H+ [cytoplasm]

431. Water diffusion extracellular to periplasm
   H2O [extracellular] <=> H2O [periplasm]

432. H2O Transport via Diffusion, periplasmatic
   H2O [periplasm] <=> H2O [cytoplasm]

433. Hydrogen sulfide diffusion extracellular to periplasm
   Hydrogen sulfide [extracellular] <=> Hydrogen sulfide [periplasm]

434. h2s transport (diffusion), periplasmatic
   Hydrogen sulfide [periplasm] <=> Hydrogen sulfide [cytoplasm]

435. Mercury (Hg+2) ABC transporter, periplasmatic
   ATP [cytoplasm] + H2O [cytoplasm] + Hg2+ [cytoplasm] => ADP [cytoplasm] + H+ [cytoplasm] + Hg2+ [periplasm] + phosphate [cytoplasm]

436. Hg2+ diffusion extracellular to periplasm
   Hg2+ [extracellular] <=> Hg2+ [periplasm]

437. Hesperetin 3,7-Diglucuronide diffusion extracellular to periplasm
   Hesperetin 3,7-Diglucuronide [extracellular] <=> Hesperetin 3,7-Diglucuronide [periplasm]

438. Glucuronate transport in via proton symport Hesperetin 3 7-Diglucuronide, periplasmatic
   H+ [periplasm] + Hesperetin 3,7-Diglucuronide [periplasm] => H+ [cytoplasm] + Hesperetin 3,7-Diglucuronide [cytoplasm]

439. Hesperetin 3-O-Glucuronide 7-Sulfate diffusion extracellular to periplasm
   Hesperetin 3-O-Glucuronide 7-Sulfate [extracellular] <=> Hesperetin 3-O-Glucuronide 7-Sulfate [periplasm]

440. Glucuronate transport in via proton symport Hesperetin 3-O-Glucuronide 7-Sulfate, periplasmatic
   H+ [periplasm] + Hesperetin 3-O-Glucuronide 7-Sulfate [periplasm] => H+ [cytoplasm] + Hesperetin 3-O-Glucuronide 7-Sulfate [cytoplasm]

441. Hesperetin 3-O-Glucuronide (Aglycone Of Hesperidin) diffusion extracellular to periplasm
   Hesperetin 3-O-Glucuronide (Aglycone Of Hesperidin) [extracellular] <=> Hesperetin 3-O-Glucuronide (Aglycone Of Hesperidin) [periplasm]

442. Glucuronate transport in via proton symport Hesperetin 3-O-Glucuronide (Aglycone Of Hesperidin), periplasmatic
   H+ [periplasm] + Hesperetin 3-O-Glucuronide (Aglycone Of Hesperidin) [periplasm] => H+ [cytoplasm] + Hesperetin 3-O-Glucuronide (Aglycone Of Hesperidin) [cytoplasm]

443. beta-glucuronidase reaction product export Hesperetin 3-O-Glucuronide (Aglycone Of Hesperidin), periplasmatic
   Hesperetin 3-O-Glucuronide (Aglycone Of Hesperidin) [cytoplasm] => Hesperetin 3-O-Glucuronide (Aglycone Of Hesperidin) [periplasm]

444. beta-glucuronidase reaction product export Hesperetin 3-O-Sulfate, periplasmatic
   Hesperetin 3-O-Sulfate [cytoplasm] => Hesperetin 3-O-Sulfate [periplasm]

445. Hesperetin 3-O-Sulfate diffusion extracellular to periplasm
   Hesperetin 3-O-Sulfate [extracellular] <=> Hesperetin 3-O-Sulfate [periplasm]

446. Hesperetin 7-O-Glucuronide 3-Sulfate diffusion extracellular to periplasm
   Hesperetin 7-O-Glucuronide 3-Sulfate [extracellular] <=> Hesperetin 7-O-Glucuronide 3-Sulfate [periplasm]

447. Glucuronate transport in via proton symport Hesperetin 7-O-Glucuronide 3-Sulfate, periplasmatic
   H+ [periplasm] + Hesperetin 7-O-Glucuronide 3-Sulfate [periplasm] => H+ [cytoplasm] + Hesperetin 7-O-Glucuronide 3-Sulfate [cytoplasm]

448. Hesperetin 7-O-Glucuronide (Aglycone Of Hesperidin) diffusion extracellular to periplasm
   Hesperetin 7-O-Glucuronide (Aglycone Of Hesperidin) [extracellular] <=> Hesperetin 7-O-Glucuronide (Aglycone Of Hesperidin) [periplasm]

449. Glucuronate transport in via proton symport Hesperetin 7-O-Glucuronide (Aglycone Of Hesperidin), periplasmatic
   H+ [periplasm] + Hesperetin 7-O-Glucuronide (Aglycone Of Hesperidin) [periplasm] => H+ [cytoplasm] + Hesperetin 7-O-Glucuronide (Aglycone Of Hesperidin) [cytoplasm]

450. beta-glucuronidase reaction product export Hesperetin 7-O-Glucuronide (Aglycone Of Hesperidin), periplasmatic
   Hesperetin 7-O-Glucuronide (Aglycone Of Hesperidin) [cytoplasm] => Hesperetin 7-O-Glucuronide (Aglycone Of Hesperidin) [periplasm]

451. beta-glucuronidase reaction product export Hesperetin 7-O-Sulfate, periplasmatic
   Hesperetin 7-O-Sulfate [cytoplasm] => Hesperetin 7-O-Sulfate [periplasm]

452. Hesperetin 7-O-Sulfate diffusion extracellular to periplasm
   Hesperetin 7-O-Sulfate [extracellular] <=> Hesperetin 7-O-Sulfate [periplasm]

453. beta-glucuronidase reaction product export Hesperetin, periplasmatic
   Hesperetin [cytoplasm] => Hesperetin [periplasm]

454. Hesperetin diffusion extracellular to periplasm
   Hesperetin [extracellular] <=> Hesperetin [periplasm]

455. Hypoxanthine diffusion extracellular to periplasm
   Hypoxanthine [extracellular] <=> Hypoxanthine [periplasm]

456. Hypoxanthine transport irreversible, periplasmatic
   Hypoxanthine [periplasm] => Hypoxanthine [cytoplasm]

457. proton diffusion extracellular to periplasm
   H+ [extracellular] <=> H+ [periplasm]

458. ibuprofen acyl glucuronide diffusion extracellular to periplasm
   ibuprofen acyl glucuronide [extracellular] <=> ibuprofen acyl glucuronide [periplasm]

459. Glucuronate transport in via proton symport ibuprofen acyl glucuronide, periplasmatic
   H+ [periplasm] + ibuprofen acyl glucuronide [periplasm] => H+ [cytoplasm] + ibuprofen acyl glucuronide [cytoplasm]

460. beta-glucuronidase reaction product export ibuprofen-S, periplasmatic
   ibuprofen-S [cytoplasm] => ibuprofen-S [periplasm]

461. ibuprofen-S diffusion extracellular to periplasm
   ibuprofen-S [extracellular] <=> ibuprofen-S [periplasm]

462. Indomethacin Glucuronide diffusion extracellular to periplasm
   Indomethacin Glucuronide [extracellular] <=> Indomethacin Glucuronide [periplasm]

463. Glucuronate transport in via proton symport Indomethacin Glucuronide, periplasmatic
   H+ [periplasm] + Indomethacin Glucuronide [periplasm] => H+ [cytoplasm] + Indomethacin Glucuronide [cytoplasm]

464. beta-glucuronidase reaction product export Indomethacin, periplasmatic
   Indomethacin [cytoplasm] => Indomethacin [periplasm]

465. Indomethacin diffusion extracellular to periplasm
   Indomethacin [extracellular] <=> Indomethacin [periplasm]

466. Indole diffusion extracellular to periplasm
   Indole [extracellular] <=> Indole [periplasm]

467. Indole transport via proton symport, reversible, periplasmatic
   H+ [periplasm] + Indole [periplasm] <=> H+ [cytoplasm] + Indole [cytoplasm]

468. Inosine diffusion extracellular to periplasm
   Inosine [extracellular] <=> Inosine [periplasm]

469. Inosine Transport in via Proton Symport, Reversible, periplasmatic
   H+ [periplasm] + Inosine [periplasm] <=> H+ [cytoplasm] + Inosine [cytoplasm]

470. Indanyl Glucuronide M1 diffusion extracellular to periplasm
   Indanyl Glucuronide M1 [extracellular] <=> Indanyl Glucuronide M1 [periplasm]

471. Glucuronate transport in via proton symport Indanyl Glucuronide M1, periplasmatic
   H+ [periplasm] + Indanyl Glucuronide M1 [periplasm] => H+ [cytoplasm] + Indanyl Glucuronide M1 [cytoplasm]

472. beta-glucuronidase reaction product export Indinavir, periplasmatic
   Indinavir [cytoplasm] => Indinavir [periplasm]

473. Indinavir diffusion extracellular to periplasm
   Indinavir [extracellular] <=> Indinavir [periplasm]

474. Isosorbide 5-Mononitrate 2-Beta-D-Glucuronide diffusion extracellular to periplasm
   Isosorbide 5-Mononitrate 2-Beta-D-Glucuronide [extracellular] <=> Isosorbide 5-Mononitrate 2-Beta-D-Glucuronide [periplasm]

475. Glucuronate transport in via proton symport Isosorbide 5-Mononitrate 2-Beta-D-Glucuronide, periplasmatic
   H+ [periplasm] + Isosorbide 5-Mononitrate 2-Beta-D-Glucuronide [periplasm] => H+ [cytoplasm] + Isosorbide 5-Mononitrate 2-Beta-D-Glucuronide [cytoplasm]

476. beta-glucuronidase reaction product export Isosorbide 5-Mononitrate, periplasmatic
   Isosorbide 5-Mononitrate [cytoplasm] => Isosorbide 5-Mononitrate [periplasm]

477. Isosorbide 5-Mononitrate  diffusion extracellular to periplasm
   Isosorbide 5-Mononitrate [extracellular] <=> Isosorbide 5-Mononitrate [periplasm]

478. Ketoprofen Glucuronide diffusion extracellular to periplasm
   Ketoprofen Glucuronide [extracellular] <=> Ketoprofen Glucuronide [periplasm]

479. Glucuronate transport in via proton symport Ketoprofen Glucuronide, periplasmatic
   H+ [periplasm] + Ketoprofen Glucuronide [periplasm] => H+ [cytoplasm] + Ketoprofen Glucuronide [cytoplasm]

480. beta-glucuronidase reaction product export Ketoprofen (2-(3-Benzoylphenyl)Propionic Acid), periplasmatic
   Ketoprofen (2-(3-Benzoylphenyl)Propionic Acid) [cytoplasm] => Ketoprofen (2-(3-Benzoylphenyl)Propionic Acid) [periplasm]

481. Ketoprofen (2-(3-Benzoylphenyl)Propionic Acid) diffusion extracellular to periplasm
   Ketoprofen (2-(3-Benzoylphenyl)Propionic Acid) [extracellular] <=> Ketoprofen (2-(3-Benzoylphenyl)Propionic Acid) [periplasm]

482. potassium diffusion extracellular to periplasm
   potassium [extracellular] <=> potassium [periplasm]

483. Lactulose diffusion extracellular to periplasm
   Lactulose [extracellular] <=> Lactulose [periplasm]

484. Lactulose transport via proton symport, periplasmatic
   H+ [periplasm] + Lactulose [periplasm] <=> H+ [cytoplasm] + Lactulose [cytoplasm]

485. L-leucine diffusion extracellular to periplasm
   L-leucine [extracellular] <=> L-leucine [periplasm]

486. L-leucine reversible transport via proton symport, periplasmatic
   H+ [periplasm] + L-leucine [periplasm] <=> H+ [cytoplasm] + L-leucine [cytoplasm]

487. beta-glucuronidase reaction product export Losartan-E3174/ losartan-M6, periplasmatic
   Losartan-E3174/ losartan-M6 [cytoplasm] => Losartan-E3174/ losartan-M6 [periplasm]

488. Losartan-E3174/ losartan-M6 diffusion extracellular to periplasm
   Losartan-E3174/ losartan-M6 [extracellular] <=> Losartan-E3174/ losartan-M6 [periplasm]

489. Losartan-N1-glucuronide diffusion extracellular to periplasm
   Losartan-N1-glucuronide [extracellular] <=> Losartan-N1-glucuronide [periplasm]

490. Glucuronate transport in via proton symport Losartan-N1-glucuronide, periplasmatic
   H+ [periplasm] + Losartan-N1-glucuronide [periplasm] => H+ [cytoplasm] + Losartan-N1-glucuronide [cytoplasm]

491. Losartan-M4 (glucuronide derivative) diffusion extracellular to periplasm
   Losartan-M4 (glucuronide derivative) [extracellular] <=> Losartan-M4 (glucuronide derivative) [periplasm]

492. Glucuronate transport in via proton symport Losartan-M4 (glucuronide derivative), periplasmatic
   H+ [periplasm] + Losartan-M4 (glucuronide derivative) [periplasm] => H+ [cytoplasm] + Losartan-M4 (glucuronide derivative) [cytoplasm]

493. Losartan-N2-glucuronide / Losartan-M7 diffusion extracellular to periplasm
   Losartan-N2-glucuronide / Losartan-M7 [extracellular] <=> Losartan-N2-glucuronide / Losartan-M7 [periplasm]

494. Glucuronate transport in via proton symport Losartan-N2-glucuronide / Losartan-M7, periplasmatic
   H+ [periplasm] + Losartan-N2-glucuronide / Losartan-M7 [periplasm] => H+ [cytoplasm] + Losartan-N2-glucuronide / Losartan-M7 [cytoplasm]

495. beta-glucuronidase reaction product export Losartan, periplasmatic
   Losartan [cytoplasm] => Losartan [periplasm]

496. Losartan diffusion extracellular to periplasm
   Losartan [extracellular] <=> Losartan [periplasm]

497. L-lysine diffusion extracellular to periplasm
   L-lysine [extracellular] <=> L-lysine [periplasm]

498. L-lysine transport out via proton antiport reversible, periplasmatic
   H+ [periplasm] + L-lysine [cytoplasm] <=> H+ [cytoplasm] + L-lysine [periplasm]

499. Maltohexaose diffusion extracellular to periplasm
   Maltohexaose [extracellular] <=> Maltohexaose [periplasm]

500. maltohexaose transport via ABC system, periplasmatic
   ATP [cytoplasm] + H2O [cytoplasm] + Maltohexaose [periplasm] => ADP [cytoplasm] + H+ [cytoplasm] + Maltohexaose [cytoplasm] + phosphate [cytoplasm]

501. maltotriose diffusion extracellular to periplasm
   maltotriose [extracellular] <=> maltotriose [periplasm]

502. Maltotriose transport via ABC system, periplasmatic, EC 3.6.3
   ATP [cytoplasm] + H2O [cytoplasm] + maltotriose [periplasm] => ADP [cytoplasm] + H+ [cytoplasm] + maltotriose [cytoplasm] + phosphate [cytoplasm]

503. Maltose diffusion extracellular to periplasm
   Maltose [extracellular] <=> Maltose [periplasm]

504. maltose transport via ABC system, periplasmatic, EC 3.6.3.19
   ATP [cytoplasm] + H2O [cytoplasm] + Maltose [periplasm] => ADP [cytoplasm] + H+ [cytoplasm] + Maltose [cytoplasm] + phosphate [cytoplasm]

505. maltose transport via PEP:Pyr PTS, periplasmatic
   Maltose [periplasm] + Phosphoenolpyruvate [cytoplasm] => Maltose 6-phosphate [cytoplasm] + Pyruvate [cytoplasm]

506. mannotriose (beta-1,4) diffusion extracellular to periplasm
   mannotriose (beta-1,4) [extracellular] <=> mannotriose (beta-1,4) [periplasm]

507. mannotriose transport via ABC transporter, periplasmatic
   ATP [cytoplasm] + H2O [cytoplasm] + mannotriose (beta-1,4) [periplasm] => ADP [cytoplasm] + H+ [cytoplasm] + mannotriose (beta-1,4) [cytoplasm] + phosphate [cytoplasm]

508. D-Mannose diffusion extracellular to periplasm
   D-Mannose [extracellular] <=> D-Mannose [periplasm]

509. mannose transport via ABC transporter, periplasmatic
   ATP [cytoplasm] + H2O [cytoplasm] + D-Mannose [periplasm] => ADP [cytoplasm] + H+ [cytoplasm] + D-Mannose [cytoplasm] + phosphate [cytoplasm]

510. Midazolam-Glucuronide diffusion extracellular to periplasm
   Midazolam-Glucuronide [extracellular] <=> Midazolam-Glucuronide [periplasm]

511. Glucuronate transport in via proton symport Midazolam-glucuronide, periplasmatic
   H+ [periplasm] + Midazolam-Glucuronide [periplasm] => H+ [cytoplasm] + Midazolam-Glucuronide [cytoplasm]

512. Midazolam Glucuronide diffusion extracellular to periplasm
   Midazolam Glucuronide [extracellular] <=> Midazolam Glucuronide [periplasm]

513. Glucuronate transport in via proton symport Midazolam Glucuronide, periplasmatic
   H+ [periplasm] + Midazolam Glucuronide [periplasm] => H+ [cytoplasm] + Midazolam Glucuronide [cytoplasm]

514. beta-glucuronidase reaction product export Midazolam, periplasmatic
   Midazolam [cytoplasm] => Midazolam [periplasm]

515. Midazolam diffusion extracellular to periplasm
   Midazolam [extracellular] <=> Midazolam [periplasm]

516. Melibiose diffusion extracellular to periplasm
   Melibiose [extracellular] <=> Melibiose [periplasm]

517. melibiose transport via ABC system (import), periplasmatic
   ATP [cytoplasm] + H2O [cytoplasm] + Melibiose [periplasm] => ADP [cytoplasm] + H+ [cytoplasm] + Melibiose [cytoplasm] + phosphate [cytoplasm]

518. magnesium diffusion extracellular to periplasm
   magnesium [extracellular] <=> magnesium [periplasm]

519. magnesium transport via ABC system, periplasmatic
   ATP [cytoplasm] + H2O [cytoplasm] + magnesium [periplasm] => ADP [cytoplasm] + H+ [cytoplasm] + magnesium [cytoplasm] + phosphate [cytoplasm]

520. magnesium transport in/out via permease (no H+), periplasmatic
   magnesium [cytoplasm] <=> magnesium [periplasm]

521. Misonidazole Glucuronide diffusion extracellular to periplasm
   Misonidazole Glucuronide [extracellular] <=> Misonidazole Glucuronide [periplasm]

522. Glucuronate transport in via proton symport Misonidazole Glucuronide, periplasmatic
   H+ [periplasm] + Misonidazole Glucuronide [periplasm] => H+ [cytoplasm] + Misonidazole Glucuronide [cytoplasm]

523. beta-glucuronidase reaction product export Misonidazole, periplasmatic
   Misonidazole [cytoplasm] => Misonidazole [periplasm]

524. Misonidazole diffusion extracellular to periplasm
   Misonidazole [extracellular] <=> Misonidazole [periplasm]

525. Mn2+ diffusion extracellular to periplasm
   Mn2+ [extracellular] <=> Mn2+ [periplasm]

526. manganese transport in via proton symport, periplasmatic
   H+ [periplasm] + Mn2+ [periplasm] => H+ [cytoplasm] + Mn2+ [cytoplasm]

527. Morphine 3-Glucuronide diffusion extracellular to periplasm
   Morphine 3-Glucuronide [extracellular] <=> Morphine 3-Glucuronide [periplasm]

528. Glucuronate transport in via proton symport Morphine 3-Glucuronide, periplasmatic
   H+ [periplasm] + Morphine 3-Glucuronide [periplasm] => H+ [cytoplasm] + Morphine 3-Glucuronide [cytoplasm]

529. Morphine 6-Glucuronide diffusion extracellular to periplasm
   Morphine 6-Glucuronide [extracellular] <=> Morphine 6-Glucuronide [periplasm]

530. Glucuronate transport in via proton symport Morphine 6-Glucuronide, periplasmatic
   H+ [periplasm] + Morphine 6-Glucuronide [periplasm] => H+ [cytoplasm] + Morphine 6-Glucuronide [cytoplasm]

531. beta-glucuronidase reaction product export Morphine, periplasmatic
   Morphine [cytoplasm] => Morphine [periplasm]

532. Morphine diffusion extracellular to periplasm
   Morphine [extracellular] <=> Morphine [periplasm]

533. Metronidazole Beta-D-Glucuronide diffusion extracellular to periplasm
   Metronidazole Beta-D-Glucuronide [extracellular] <=> Metronidazole Beta-D-Glucuronide [periplasm]

534. Glucuronate transport in via proton symport Metronidazole Beta-D-Glucuronide, periplasmatic
   H+ [periplasm] + Metronidazole Beta-D-Glucuronide [periplasm] => H+ [cytoplasm] + Metronidazole Beta-D-Glucuronide [cytoplasm]

535. beta-glucuronidase reaction product export Metronidazole, periplasmatic
   Metronidazole [cytoplasm] => Metronidazole [periplasm]

536. Metronidazole diffusion extracellular to periplasm
   Metronidazole [extracellular] <=> Metronidazole [periplasm]

537. Sodium diffusion extracellular to periplasm
   Sodium [extracellular] <=> Sodium [periplasm]

538. Sodium Proton Antiporter (H:Na Is 1:1), periplasmatic
   H+ [periplasm] + Sodium [cytoplasm] <=> H+ [cytoplasm] + Sodium [periplasm]

539. Transport of Ammonium ion, periplasmatic
   Ammonium [periplasm] <=> Ammonium [cytoplasm]

540. Ammonium diffusion extracellular to periplasm
   Ammonium [extracellular] <=> Ammonium [periplasm]

541. Nisoldipine (M5) Glucuronide diffusion extracellular to periplasm
   Nisoldipine (M5) Glucuronide [extracellular] <=> Nisoldipine (M5) Glucuronide [periplasm]

542. Glucuronate transport in via proton symport Nisoldipine (M5) Glucuronide, periplasmatic
   H+ [periplasm] + Nisoldipine (M5) Glucuronide [periplasm] => H+ [cytoplasm] + Nisoldipine (M5) Glucuronide [cytoplasm]

543. beta-glucuronidase reaction product export Nisoldipine (M5), periplasmatic
   Nisoldipine (M5) [cytoplasm] => Nisoldipine (M5) [periplasm]

544. Nisoldipine (M5) diffusion extracellular to periplasm
   Nisoldipine (M5) [extracellular] <=> Nisoldipine (M5) [periplasm]

545. Norverapamil Glucuronide diffusion extracellular to periplasm
   Norverapamil Glucuronide [extracellular] <=> Norverapamil Glucuronide [periplasm]

546. Glucuronate transport in via proton symport Norverapamil Glucuronide, periplasmatic
   H+ [periplasm] + Norverapamil Glucuronide [periplasm] => H+ [cytoplasm] + Norverapamil Glucuronide [cytoplasm]

547. Norverapamil diffusion extracellular to periplasm
   Norverapamil [extracellular] <=> Norverapamil [periplasm]

548. N-Hydroxylated Phenacetin Glucuronide diffusion extracellular to periplasm
   N-Hydroxylated Phenacetin Glucuronide [extracellular] <=> N-Hydroxylated Phenacetin Glucuronide [periplasm]

549. Glucuronate transport in via proton symport N-Hydroxylated Phenacetin Glucuronide, periplasmatic
   N-Hydroxylated Phenacetin Glucuronide [periplasm] + H+ [periplasm] => N-Hydroxylated Phenacetin Glucuronide [cytoplasm] + H+ [cytoplasm]

550. beta-glucuronidase reaction product export N-Hydroxylated Phenacetin, periplasmatic
   N-Hydroxylated Phenacetin [cytoplasm] => N-Hydroxylated Phenacetin [periplasm]

551. N-Hydroxylated Phenacetin diffusion extracellular to periplasm
   N-Hydroxylated Phenacetin [extracellular] <=> N-Hydroxylated Phenacetin [periplasm]

552. O2 transport in via diffusion, periplasmatic
   O2 [periplasm] => O2 [cytoplasm]

553. O2 diffusion extracellular to periplasm
   O2 [extracellular] <=> O2 [periplasm]

554. O-Desmethylepigalantamine Glucuronide diffusion extracellular to periplasm
   O-Desmethylepigalantamine Glucuronide [extracellular] <=> O-Desmethylepigalantamine Glucuronide [periplasm]

555. Glucuronate transport in via proton symport O-Desmethylepigalantamine Glucuronide, periplasmatic
   H+ [periplasm] + O-Desmethylepigalantamine Glucuronide [periplasm] => H+ [cytoplasm] + O-Desmethylepigalantamine Glucuronide [cytoplasm]

556. beta-glucuronidase reaction product export O-Desmethylepigalantamine, periplasmatic
   O-Desmethylepigalantamine [cytoplasm] => O-Desmethylepigalantamine [periplasm]

557. O-Desmethylepigalantamine diffusion extracellular to periplasm
   O-Desmethylepigalantamine [extracellular] <=> O-Desmethylepigalantamine [periplasm]

558. O-Desmethylgalantamine Glucuronide diffusion extracellular to periplasm
   O-Desmethylgalantamine Glucuronide [extracellular] <=> O-Desmethylgalantamine Glucuronide [periplasm]

559. Glucuronate transport in via proton symport O-Desmethylgalantamine Glucuronide, periplasmatic
   H+ [periplasm] + O-Desmethylgalantamine Glucuronide [periplasm] => H+ [cytoplasm] + O-Desmethylgalantamine Glucuronide [cytoplasm]

560. beta-glucuronidase reaction product export O-Desmethylgalantamine, periplasmatic
   O-Desmethylgalantamine [cytoplasm] => O-Desmethylgalantamine [periplasm]

561. O-Desmethylgalantamine diffusion extracellular to periplasm
   O-Desmethylgalantamine [extracellular] <=> O-Desmethylgalantamine [periplasm]

562. Etravarine Monohydroxylated Glucuronide (M7) diffusion extracellular to periplasm
   Etravarine Monohydroxylated Glucuronide (M7) [extracellular] <=> Etravarine Monohydroxylated Glucuronide (M7) [periplasm]

563. Glucuronate transport in via proton symport Etravarine Monohydroxylated Glucuronide (M7), periplasmatic
   H+ [periplasm] + Etravarine Monohydroxylated Glucuronide (M7) [periplasm] => H+ [cytoplasm] + Etravarine Monohydroxylated Glucuronide (M7) [cytoplasm]

564. beta-glucuronidase reaction product export Etravarine Monohydroxylated (M1  M2  M3), periplasmatic
   Etravarine Monohydroxylated (M1, M2, M3) [cytoplasm] => Etravarine Monohydroxylated (M1, M2, M3) [periplasm]

565. Etravarine Monohydroxylated (M1, M2, M3) diffusion extracellular to periplasm
   Etravarine Monohydroxylated (M1, M2, M3) [extracellular] <=> Etravarine Monohydroxylated (M1, M2, M3) [periplasm]

566. Phenobarbital O-Glucuronide diffusion extracellular to periplasm
   Phenobarbital O-Glucuronide [extracellular] <=> Phenobarbital O-Glucuronide [periplasm]

567. Glucuronate transport in via proton symport Phenobarbital O-Glucuronide, periplasmatic
   H+ [periplasm] + Phenobarbital O-Glucuronide [periplasm] => H+ [cytoplasm] + Phenobarbital O-Glucuronide [cytoplasm]

568. beta-glucuronidase reaction product export P-Hydroxyphenobarbital, periplasmatic
   P-Hydroxyphenobarbital [cytoplasm] => P-Hydroxyphenobarbital [periplasm]

569. P-Hydroxyphenobarbital diffusion extracellular to periplasm
   P-Hydroxyphenobarbital [extracellular] <=> P-Hydroxyphenobarbital [periplasm]

570. Lead diffusion extracellular to periplasm
   Lead [extracellular] <=> Lead [periplasm]

571. Lead (Pb+2) ABC transporter, periplasmatic
   ATP [cytoplasm] + H2O [cytoplasm] + Lead [cytoplasm] => ADP [cytoplasm] + H+ [cytoplasm] + Lead [periplasm] + phosphate [cytoplasm]

572. Protoheme diffusion extracellular to periplasm
   Protoheme [extracellular] <=> Protoheme [periplasm]

573. Heme transport via ABC system, periplasmatic
   ATP [cytoplasm] + H2O [cytoplasm] + Protoheme [periplasm] => ADP [cytoplasm] + H+ [cytoplasm] + Protoheme [cytoplasm] + phosphate [cytoplasm]

574. 3-(3-Hydroxyphenyl)Propionate Glucuronide diffusion extracellular to periplasm
   3-(3-Hydroxyphenyl)Propionate Glucuronide [extracellular] <=> 3-(3-Hydroxyphenyl)Propionate Glucuronide [periplasm]

575. Glucuronate transport in via proton symport 3-(3-Hydroxyphenyl)Propionate Glucuronide, periplasmatic
   H+ [periplasm] + 3-(3-Hydroxyphenyl)Propionate Glucuronide [periplasm] => H+ [cytoplasm] + 3-(3-Hydroxyphenyl)Propionate Glucuronide [cytoplasm]

576. beta-glucuronidase reaction product export 3-(3-hydroxyphenyl)propionate, periplasmatic
   p-hydroxyphenylpropionic acid [cytoplasm] => p-hydroxyphenylpropionic acid [periplasm]

577. p-hydroxyphenylpropionic acid diffusion extracellular to periplasm
   p-hydroxyphenylpropionic acid [extracellular] <=> p-hydroxyphenylpropionic acid [periplasm]

578. Phenacetin Glucuronide diffusion extracellular to periplasm
   Phenacetin Glucuronide [extracellular] <=> Phenacetin Glucuronide [periplasm]

579. Glucuronate transport in via proton symport Phenacetin Glucuronide, periplasmatic
   H+ [periplasm] + Phenacetin Glucuronide [periplasm] => H+ [cytoplasm] + Phenacetin Glucuronide [cytoplasm]

580. phosphate transport via ABC system, periplasmatic
   ATP [cytoplasm] + H2O [cytoplasm] + phosphate [periplasm] => ADP [cytoplasm] + H+ [cytoplasm] + 2 phosphate [cytoplasm]

581. Transport of Orthophosphate, periplasmatic
   H+ [periplasm] + phosphate [periplasm] <=> H+ [cytoplasm] + phosphate [cytoplasm]

582. hydrogenphosphate diffusion extracellular to periplasm
   phosphate [extracellular] <=> phosphate [periplasm]

583. Propionate transport via proton symport reversible, periplasmatic
   H+ [cytoplasm] + Propionate [cytoplasm] <=> H+ [periplasm] + Propionate [periplasm]

584. propionate diffusion extracellular to periplasm
   Propionate [extracellular] <=> Propionate [periplasm]

585. Diphosphate export via proton symport, periplasmatic
   H+ [cytoplasm] + Diphosphate [cytoplasm] => H+ [periplasm] + Diphosphate [periplasm]

586. Diphosphate diffusion extracellular to periplasm
   Diphosphate [extracellular] <=> Diphosphate [periplasm]

587. Probenecid Acyl Beta-D-Glucuronide diffusion extracellular to periplasm
   Probenecid Acyl Beta-D-Glucuronide [extracellular] <=> Probenecid Acyl Beta-D-Glucuronide [periplasm]

588. Glucuronate transport in via proton symport Probenecid Acyl Beta-D-Glucuronide, periplasmatic
   H+ [periplasm] + Probenecid Acyl Beta-D-Glucuronide [periplasm] => H+ [cytoplasm] + Probenecid Acyl Beta-D-Glucuronide [cytoplasm]

589. beta-glucuronidase reaction product export Probenecid, periplasmatic
   Probenecid [cytoplasm] => Probenecid [periplasm]

590. Probenecid diffusion extracellular to periplasm
   Probenecid [extracellular] <=> Probenecid [periplasm]

591. Prontosil Glucuronide diffusion extracellular to periplasm
   Prontosil Glucuronide [extracellular] <=> Prontosil Glucuronide [periplasm]

592. Glucuronate transport in via proton symport Prontosil Glucuronide, periplasmatic
   H+ [periplasm] + Prontosil Glucuronide [periplasm] => H+ [cytoplasm] + Prontosil Glucuronide [cytoplasm]

593. beta-glucuronidase reaction product export Prontosil, periplasmatic
   Prontosil [cytoplasm] => Prontosil [periplasm]

594. Prontosil diffusion extracellular to periplasm
   Prontosil [extracellular] <=> Prontosil [periplasm]

595. Propranolol Glucuronide diffusion extracellular to periplasm
   Propranolol Glucuronide [extracellular] <=> Propranolol Glucuronide [periplasm]

596. Glucuronate transport in via proton symport Propranolol Glucuronide, periplasmatic
   H+ [periplasm] + Propranolol Glucuronide [periplasm] => H+ [cytoplasm] + Propranolol Glucuronide [cytoplasm]

597. beta-glucuronidase reaction product export Propranolol, periplasmatic
   Propranolol [cytoplasm] => Propranolol [periplasm]

598. Propranolol diffusion extracellular to periplasm
   Propranolol [extracellular] <=> Propranolol [periplasm]

599. Paroxetine Mii Glucuronide diffusion extracellular to periplasm
   Paroxetine Mii Glucuronide [extracellular] <=> Paroxetine Mii Glucuronide [periplasm]

600. Glucuronate transport in via proton symport Paroxetine Mii Glucuronide, periplasmatic
   H+ [periplasm] + Paroxetine Mii Glucuronide [periplasm] => H+ [cytoplasm] + Paroxetine Mii Glucuronide [cytoplasm]

601. beta-glucuronidase reaction product export Paroxetine Mii, periplasmatic
   Paroxetine Mii [cytoplasm] => Paroxetine Mii [periplasm]

602. Paroxetine Mii diffusion extracellular to periplasm
   Paroxetine Mii [extracellular] <=> Paroxetine Mii [periplasm]

603. Paroxetine Mi Glucuronide diffusion extracellular to periplasm
   Paroxetine Mi Glucuronide [extracellular] <=> Paroxetine Mi Glucuronide [periplasm]

604. Glucuronate transport in via proton symport Paroxetine Mi Glucuronide, periplasmatic
   H+ [periplasm] + Paroxetine Mi Glucuronide [periplasm] => H+ [cytoplasm] + Paroxetine Mi Glucuronide [cytoplasm]